Nutrient uptake > metal homeostasis > iron > regulation > iron-binding sensor (HRZ/BRUTUS)
Actinidia chinensis, MapMan bin assignment (PLAZA 5.0)

Identifier: 25.4.2.1.1
Parent bin: Nutrient uptake > metal homeostasis > iron > regulation

Genes assigned to this bin (2):
- Actinidia02462
- Actinidia13655
